EMBL GEMs Cystobacter fuscus DSM 2262: genome-scale metabolic model of Cystobacter fuscus DSM 2262
Built automatically with CarveMe from the RefSeq genome (Machado et al. 2018, PMID 30192979).

The model has 2038 reactions, 1407 metabolites and 1087 genes. Metabolites by compartment: cytosol 954, periplasm 245, extracellular space 208.
The model file names no subsystems; reactions are grouped by the subsystem or pathway that their identifiers have in BiGG, VMH, KEGG or MetaCyc, so a group may be only a fragment of its pathway.

Subsystems (reactions, genes):
- Exchange and demand reactions: 207, 0
- Transport, Inner Membrane: 171, 72
- Glycerophospholipid metabolism: 148, 36
- Cofactor and Prosthetic Group Biosynthesis: 146, 136
- Nucleotide Salvage Pathway: 109, 87
- Cell Envelope Biosynthesis: 109, 55
- Alternate Carbon Metabolism: 108, 114
- Transport, Outer Membrane Porin: 98, 6
- Transport: 81, 69
- Inorganic Ion Transport and Metabolism: 52, 42
- Membrane Lipid Metabolism: 51, 31
- Lipopolysaccharide Biosynthesis / Recycling: 43, 23
- Arginine and proline metabolism: 39, 45
- Transport, extracellular: 36, 25
- Reactions with no subsystem: 31, 27
- Murein Recycling: 29, 26
- Transport, Outer Membrane: 25, 15
- Purine and Pyrimidine Biosynthesis: 24, 24
- Glycolysis / Gluconeogenesis: 23, 34
- Tyrosine, Tryptophan, and Phenylalanine Metabolism: 21, 34
- Methionine Metabolism: 20, 20
- Valine, leucine, and isoleucine metabolism: 19, 17
- Histidine metabolism: 17, 18
- Lysine metabolism: 16, 10
- Cysteine Metabolism: 15, 26
- Carbohydrates and related molecules: 14, 10
- Amino acids and related molecules: 14, 10
- Threonine and Lysine Metabolism: 13, 25
- Membrane Metabolism: 12, 7
- Murein Biosynthesis: 12, 10
- Pyruvate metabolism: 11, 14
- Citric Acid Cycle: 11, 15
- Pentose phosphate pathway: 11, 12
- Oxidative Phosphorylation: 11, 13
- Aromatic Compound degradation: 10, 4
- Glycine and Serine Metabolism: 10, 15
- Nitrogen metabolism: 10, 9
- Mannan Metabolism: 9, 3
- Aromatic Compounds Degradation, B Ketoadipate pathway: 8, 8
- Folate Metabolism: 8, 6
- Tyrosine metabolism: 7, 5
- Vitamins and Cofactor Biosynthesis: 7, 5
- Fatty Acid Metabolism: 7, 2
- Lipids: 6, 4
- Alanine and Aspartate Metabolism: 6, 14
- Sulfur metabolism: 6, 6
- Methylglyoxal Metabolism: 6, 10
- Energy Metabolism: 6, 2
- Sterol Biosynthesis: 6, 3
- Fatty acid activation: 6, 5
- Anaplerotic Reactions: 6, 7
- Pyrimidine metabolism: 5, 4
- Valine, leucine and isoleucine degradation: 5, 4
- Glucan Metabolism: 5, 4
- Nucleotides and nucleic acids: 4, 3
- Nucleotide Metabolism: 4, 5
- Coenzymes and prosthetic groups: 4, 3
- Amino Acid Metabolism: 4, 8
- 4 hydroxyphenylacetate catabolism: 4, 3
- Phosphate and sulfur: 4, 3
- Central Metabolism: 4, 6
- Glutamate metabolism: 4, 5
- NAD Metabolism: 4, 4
- Glycolysis: 3, 1
- Aromatic Acid Breakdown: 3, 3
- Fatty Acid Degradation: 3, 5
- Propanoate metabolism: 3, 4
- Lysine biosynthesis: 3, 2
- TCA cycle: 3, 4
- Glycerolipid metabolism: 3, 6
- ATP-driven transport: 3, 11
- Glycine, serine and threonine metabolism: 3, 4
- Membrane bioenergetics: 3, 1
- Fructose and mannose metabolism: 3, 3
- Glyoxylate and dicarboxylate metabolism: 3, 6
- Glyoxylate Metabolism: 3, 3
- Glycine, serine, alanine, and threonine metabolism: 3, 3
- PHAs Metabolism: 2, 1
- Nucleotides: 2, 3
- Tryptophan metabolism: 2, 6
- Alternate Carbon and Nitrogen source, Amines and Polyamines Metabolism: 2, 2
- Starch and sucrose metabolism: 2, 4
- Cellulose Metabolism: 2, 1
- Other Amino Acid Metabolism: 2, 4
- cyanophycin metabolism: 2, 2
- Purine metabolism: 2, 2
- Secondary transporters: 2, 0
- Polyprenyl Metabolism: 2, 1
- Photosynthesis: 2, 1
- Galactose metabolism: 2, 0
- Laminarine Metabolism: 2, 3
- Mannitol Metabolism: 2, 1
- Biomass and maintenance functions: 2, 4
- Gluconeogenesis: 2, 1
- Respiration: 2, 2
- Pentose and glucuronate interconversions: 2, 1
- Xylan Metabolism: 2, 2
- Ubiquinone and other terpenoid-quinone biosynthesis: 1, 1
- Benzoate degradation: 1, 2
- Urea cycle and metabolism of amino groups: 1, 2
- Pyruvate Met: 1, 1
- Purine metabolism (De novo): 1, 2
- Redox Metabolism: 1, 2
- Ubiquinone Biosynthesis: 1, 1
- Starch metabolism: 1, 1
- Respiratory chain: 1, 0
- ROS Detoxification: 1, 1
- Other function: 1, 1
- UTP/CTP de novo Synthesis: 1, 1
- Tetrahydrobiopterin: 1, 1
- Methane metabolism: 1, 2
- Putative Transporters: 1, 1
- Glycogen Metabolism: 1, 1
- Glutathione metabolism: 1, 1
- Butanoate metabolism: 1, 2
- Terpenoid backbone biosynthesis: 1, 1
- Citrate cycle (TCA cycle): 1, 1
- Channel-type facilitator: 1, 4
- Inositol phosphate metabolism: 1, 2
- 1 2 Propanediol Catabolism: 1, 1
- Inositol Metabolism: 1, 1
- Nicotinate and nicotinamide metabolism: 1, 1
- Other: 1, 0
- Nitrite metabolism: 1, 1
- Homogentisate Pathway: 1, 1
- Vitamin B6 metabolism: 1, 2
- Pyridoxine Metabolism: 1, 1
- Raffinose Metabolism: 1, 1
- Alternate Carbon source: 1, 0
- Lipopolysaccharide biosynthesis: 1, 1
- Cofactor and Prosthetic Group Metabolism: 1, 4

Biomass reaction Biomass reaction: 0.000215957 10-Formyltetrahydrofolate + 0.497466 L-Alanine + 0.000215957 S-Adenosyl-L-methionine + 0.286451 L-Arginine + 0.233442 L-Asparagine + 0.233442 L-Aspartate + 52.4155 ATP + 0.00504062 Calcium + 0.00504062 Chloride + 0.000557809 Coenzyme A + 9.68419e-05 Co2+ + 0.129292 CTP + 0.000686609 Cu2+ + 0.0886878 L-Cysteine + 0.0253397 DATP + 0.0261638 DCTP + 0.0261638 DGTP + 0.0253397 DTTP + 0.000215957 Flavin adenine dinucleotide oxidized + 0.00650293 Fe2+ + 0.00756142 Fe3+ + 0.254849 L-Glutamine + 0.254849 L-Glutamate + 0.59329 Glycine + 0.208303 GTP + 47.0666 H2O + 0.0917461 L-Histidine + 0.281354 L-Isoleucine + 0.189029 Potassium + 0.436303 L-Leucine + 0.332324 L-Lysine + 0.148832 L-Methionine + 0.00840103 Magnesium + 0.000215957 5,10-Methylenetetrahydrofolate + 0.000669178 Mn2+ + 9.68419e-05 Menaquinol 8 + 0.00177318 Nicotinamide adenine dinucleotide + 0.000432883 Nicotinamide adenine dinucleotide phosphate + 0.179414 L-Phenylalanine + 0.214074 L-Proline + 0.000215957 Pyridoxal 5'-phosphate + 0.000215957 Riboflavin + 0.208977 L-Serine + 0.004201 Sulfate + 0.000215957 5,6,7,8-Tetrahydrofolate + 0.000215957 Thiamine diphosphate + 0.245675 L-Threonine + 0.0550478 L-Tryptophan + 0.133541 L-Tyrosine + 0.0968419 Undecaprenyl-diphospho-N-acetylmuramoyl-(N-acetylglucosamine)-L-ala-D-glu-meso-2,6-diaminopimeloyl-D-ala-D-ala + 0.139553 UTP + 0.409798 L-Valine + 0.000330231 Zinc => 52.2462 ADP + 52.2462 H+ + 52.242 Phosphate + 0.749462 Diphosphate